Organism: Helianthus annuus
Source: MapMan bin assignment (PLAZA 5.0)

Cytosolic (5):
HanXRQChr14g0444781, HanXRQChr15g0482901, HanXRQChr07g0191891, HanXRQChr16g0511561, HanXRQChr16g0532801

Plastidial (2):
HanXRQChr12g0359481, HanXRQChr10g0310191

MapMan bin: Nutrient uptake > nitrogen assimilation > ammonium assimilation > glutamine synthetase activities
Identifier: 25.1.4.1
Parent bin: Nutrient uptake > nitrogen assimilation > ammonium assimilation
Child terms with annotated genes: Nutrient uptake > nitrogen assimilation > ammonium assimilation > glutamine synthetase activities > cytosolic glutamine synthetase (GLN1) (5); Nutrient uptake > nitrogen assimilation > ammonium assimilation > glutamine synthetase activities > plastidial glutamine synthetase (GLN2) (2)
